Organism: Rhodothalassium salexigens DSM 2132. Proteins placed by automatic annotation (unreviewed entries).

Sub-pathway: L-glutamate from L-proline
Step 2 of 2: L-glutamate gamma-semialdehyde dehydrogenase (EC 1.2.1.88); proline dehydrogenase (EC 1.5.5.2). Genes: EV659_107153 (A0A4R2PE63)
  L-glutamate 5-semialdehyde + NAD(+) + H2O = L-glutamate + NADH + 2 H(+) [RHEA:30235]
  L-proline + a quinone = (S)-1-pyrroline-5-carboxylate + a quinol + H(+) [RHEA:23784]

Pathway: L-proline degradation into L-glutamate (amino-acid degradation) in Rhodothalassium salexigens DSM 2132.
